5-phospho-alpha-D-ribose 1-diphosphate biosynthesis in Streptomyces alkaliterrae

Class: Metabolic intermediate biosynthesis. Proteins placed by automatic annotation (unreviewed entries).

Sub-pathway: 5-phospho-alpha-D-ribose 1-diphosphate from D-ribose 5-phosphate (route I)
Step 1 of 1: ribose-phosphate diphosphokinase (EC 2.7.6.1). Genes: prs (FNX44_019390, A0A5P0YWL9)
  D-ribose 5-phosphate + ATP = 5-phospho-alpha-D-ribose 1-diphosphate + AMP + H(+) [RHEA:15609]
